# Glutathione metabolism - Metamycoplasma alkalescens
KEGG pathway mala00480
Organism: Metamycoplasma alkalescens (Prokaryotes > Bacteria > Mycoplasmatota > Metamycoplasma)
Derived from the reference map by orthology, which does not show that the pathway is active here.
Class: Metabolism > Metabolism of other amino acids

## Reactions
* Glutathione => Glutathione disulfide. Hydrogen peroxide + 2 Glutathione <=> Glutathione disulfide + 2 H2O (R00274, EC 1.11.1.9). Catalysed by glutathione peroxidase: NCTC10135_00241.
* Cys-Gly => Glycine + L-Cysteine. Cys-Gly + H2O <=> L-Cysteine + Glycine (R00899, EC 3.4.11.1). Catalysed by leucyl aminopeptidase: pepA_2 (NCTC10135_00978).
* R-S-Cysteinylglycine => S-Substituted L-cysteine + Glycine. R-S-Cysteinylglycine + H2O <=> S-Substituted L-cysteine + Glycine (R04951, EC 3.4.11.1). Catalysed by leucyl aminopeptidase: pepA_2.
